A KEGG organism pathway
Organism: Mycetocola spongiae (Prokaryotes > Bacteria > Actinomycetota > Mycetocola)
Derived from the reference map by orthology, which does not show that the pathway is active here.

[Genes]
- KXZ72_12135: beta-N-acetylhexosaminidase [K12373; EC 3.2.1.52]
- KXZ72_12165: beta-N-acetylhexosaminidase [K12373; EC 3.2.1.52]

Name of this pathway: Other glycan degradation - Mycetocola spongiae
KEGG pathway mspo00511
Class: Metabolism > Glycan biosynthesis and metabolism
